Glyoxylate cycle in Ceratobasidium theobromae

Class: Carbohydrate metabolism. Proteins placed by automatic annotation (unreviewed entries).

Sub-pathway: (S)-malate from isocitrate
Step 2 of 2: malate synthase (EC 2.3.3.9). Genes: CTheo_4916 (A0A5N5QJ48)
  glyoxylate + acetyl-CoA + H2O = (S)-malate + CoA + H(+) [RHEA:18181]
